L-methionine biosynthesis via salvage pathway in Thalassovita taeanensis

Class: Amino-acid biosynthesis. Proteins placed by automatic annotation (unreviewed entries).

Sub-pathway: S-methyl-5-thio-alpha-D-ribose 1-phosphate from S-methyl-5'-thioadenosine (phosphorylase route)
Step 1 of 1: S-methyl-5'-thioadenosine phosphorylase (EC 2.4.2.28). Genes: mtnP (SAMN04488092_10246, A0A1H9A8N1)
  S-methyl-5'-thioadenosine + phosphate = 5-(methylsulfanyl)-alpha-D-ribose 1-phosphate + adenine [RHEA:11852]
